Organism: Rhodobacter maris. Proteins placed by automatic annotation (unreviewed entries).

Sub-pathway: dUMP from dCTP (dUTP route)
Step 2 of 2: dUTP diphosphatase (EC 3.6.1.23). Genes: dut (SAMN05877831_10321, A0A285S4V8)
  dUTP + H2O = dUMP + diphosphate + H(+) [RHEA:10248]

Pathway: dUMP biosynthesis (pyrimidine metabolism) in Rhodobacter maris.
